Organism: Plasmodium gallinaceum. Proteins placed by automatic annotation (unreviewed entries).

Other members. Genes: GMPS (PGAL8A_00388800, A0A1J1GS99)

Pathway: GMP biosynthesis (purine metabolism) in Plasmodium gallinaceum.
